Organism: Amborella trichopoda
Source: MapMan bin assignment (PLAZA 5.0)

Genes assigned to this bin (1):
- ATR1127G135

MapMan bin: Cellular respiration > oxidative phosphorylation > cytochrome c reductase complex > component QCR10
Identifier: 2.4.3.9
Parent bin: Cellular respiration > oxidative phosphorylation > cytochrome c reductase complex
